Root gravitropism

Organism: Setaria viridis
Source: Plant Reactome R-SVI-9928372; GO: gravitropism (GO:0009630)

Inferred computationally, by protein orthology, from the curated rice pathway; names of forms and residue numbers follow that pathway's proteins.

Part of: Gravitropism under normal or artificial gravity environments
Contains the pathways:
- Starch biosynthesis
- Gravity sensing and statolith sedimentation
- Polar auxin transport
- Root angle formation: elongation and curvature response

Members (sub-pathways included) (61): LOC117834821, LOC117835118, LOC117836519, LOC117837486, LOC117837881, LOC117838068, LOC117838388, LOC117838479, LOC117838981, LOC117839605, LOC117840278, LOC117840329, LOC117842444, LOC117842508, LOC117844534, LOC117844562, LOC117844869, LOC117844890, LOC117845271, LOC117845381, LOC117845430, LOC117848402, LOC117848542, LOC117848557, LOC117848893, LOC117849734, LOC117849859, LOC117849939, LOC117850226, LOC117850833, LOC117851751, LOC117851816, LOC117852202, LOC117852547, LOC117853299, LOC117854082, LOC117854168, LOC117854476, LOC117857405, LOC117857533, LOC117858036, LOC117858285, LOC117858528, LOC117859765, LOC117860117, LOC117860239, LOC117860441, LOC117860571, LOC117860655, LOC117861177, LOC117861210, LOC117862160, LOC117862587, LOC117863422, LOC117863703, LOC117864094, LOC117866481, LOC140222712, LOC140222731, SEVIR_4G012100v2, SEVIR_6G034800v2
Oryza sativa Japonica Group genes: CPK13, CPK5, RBOHE, RBOHF